Organism: Lupinus albus
Source: MapMan bin assignment (PLAZA 5.0)

Genes assigned to this bin (3):
- Lalb_Chr03g0026521
- Lalb_Chr05g0222221
- Lalb_Chr16g0387551

MapMan bin: Protein homeostasis > ubiquitin-proteasome system > membrane-associated protein degradation > CDC48-NPL4-UFD1 chaperone complex > component UFD1
Identifier: 19.2.4.1.2
Parent bin: Protein homeostasis > ubiquitin-proteasome system > membrane-associated protein degradation > CDC48-NPL4-UFD1 chaperone complex
